AMP biosynthesis via salvage pathway in Zophobihabitans entericus

Class: Purine metabolism. Proteins placed by automatic annotation (unreviewed entries).

Sub-pathway: AMP from ADP
Step 1 of 1: adenylate kinase (EC 2.7.4.3). Genes: adk (IPMB12_03075, A0A6G9IAZ3)
  AMP + ATP = 2 ADP [RHEA:12973]

Sub-pathway: AMP from adenine
Step 1 of 1: adenine phosphoribosyltransferase (EC 2.4.2.7). Genes: apt (IPMB12_10370, A0A6G9IE07)
  AMP + diphosphate = 5-phospho-alpha-D-ribose 1-diphosphate + adenine [RHEA:16609]
